Peptidoglycan recycling in Palleronia abyssalis

Class: Cell wall biogenesis. Proteins placed by automatic annotation (unreviewed entries).

Member: anhydro-N-acetylmuramic acid kinase (EC 2.7.1.170). Genes: anmK_2 (PAA8504_02346, A0A2R8BWK3)
  1,6-anhydro-N-acetyl-beta-muramate + ATP + H2O = N-acetyl-D-muramate 6-phosphate + ADP + H(+) [RHEA:24952]
Member: N-acetylmuramic acid 6-phosphate etherase (EC 4.2.1.126). Genes: murQ (PAA8504_02352, A0A2R8BWH5)
  N-acetyl-D-muramate 6-phosphate + H2O = N-acetyl-D-glucosamine 6-phosphate + (R)-lactate [RHEA:26410]
